Prephenate biosynthesis in Solanum lycopersicum

Class: Metabolic intermediate biosynthesis. Proteins placed by automatic annotation (unreviewed entries).

Sub-pathway: prephenate from chorismate
Step 1 of 1: chorismate mutase (EC 5.4.99.5). Genes: Q9STB2, Solyc02g088460.3 (A0A3Q7FBA0), Solyc11g017240.2 (A0A3Q7IU07)
  chorismate = prephenate [RHEA:13897]
